Path2Models BMID000000141781: Carbon fixation in photosynthetic organisms
Organism: Burkholderia sp. (strain CCGE1002)
23 reactions and 57 genes.
The model assigns no subsystems; reactions are grouped by the KEGG pathway of their KEGG reaction, so a group may be only a fragment of its pathway. Arrows are two-way because the pipeline did not curate directions.

- D-fructofuranose 1,6-bisphosphate(4-) <-> D-glyceraldehyde 3-phosphate + glycerone phosphate in the intracellular. D-fructose-1,6-bisphosphate D-glyceraldehyde-3-phosphate-lyase (glycerone-phosphate-forming) (EC 4.1.2.13), encoded by BC1002_2535 or BC1002_3213 or BC1002_3891 or MetaCyc_GJ7J_3283_MONOMER or MetaCyc_GJ7J_3970_MONOMER or MetaCyc_GJ7J_2586_MONOMER. KEGG R01068, R01070.
- H(+) + NADH(2-) + 3-phosphonato-D-glyceroyl phosphate(4-) <-> D-glyceraldehyde 3-phosphate + NAD(+) + phosphate in the intracellular. D-glyceraldehyde-3-phosphate:NAD+ oxidoreductase (phosphorylating) (EC 1.2.1.12, 1.2.1.13, 1.2.1.59), encoded by BC1002_2652 or MetaCyc_GJ7J_2705_MONOMER. KEGG R01061.
- glycerone phosphate <-> D-glyceraldehyde 3-phosphate in the intracellular. D-glyceraldehyde-3-phosphate aldose-ketose-isomerase (EC 5.3.1.1), encoded by BC1002_0954 or MetaCyc_GJ7J_963_MONOMER. KEGG R01015.
- sedoheptulose 7-phosphate(2-) + D-glyceraldehyde 3-phosphate <-> D-xylulose 5-phosphate(2-) + D-ribose 5-phosphate in the intracellular. Sedoheptulose-7-phosphate:D-glyceraldehyde-3-phosphate glycolaldehyde transferase (EC 2.2.1.1), encoded by BC1002_2653 or BC1002_3212 or BC1002_3922 or BC1002_6124 or BC1002_6125 or MetaCyc_GJ7J_6039_MONOMER or MetaCyc_GJ7J_6220_MONOMER or MetaCyc_GJ7J_6221_MONOMER or MetaCyc_GJ7J_6764_MONOMER or MetaCyc_GJ7J_4001_MONOMER or MetaCyc_GJ7J_2706_MONOMER. KEGG R01641.
- D-ribulose 5-phosphate(2-) <-> D-ribose 5-phosphate in the intracellular. D-ribose-5-phosphate aldose-ketose-isomerase (EC 5.3.1.20, 5.3.1.6), encoded by BC1002_1288 or MetaCyc_GJ7J_1306_MONOMER. KEGG R01056.
- D-xylulose 5-phosphate(2-) <-> D-ribulose 5-phosphate(2-) in the intracellular. D-Ribulose-5-phosphate 3-epimerase (EC 5.1.3.1), encoded by BC1002_2752 or BC1002_3214 or MetaCyc_GJ7J_3284_MONOMER or MetaCyc_GJ7J_2811_MONOMER. KEGG R01529.
- H(+) + D-ribulose 1,5-bisphosphate(4-) + ADP <-> D-ribulose 5-phosphate(2-) + ATP in the intracellular. ATP:D-ribulose-5-phosphate 1-phosphotransferase (EC 2.7.1.19), encoded by BC1002_3211 or MetaCyc_GJ7J_3281_MONOMER. KEGG R01523.
- D-xylulose 5-phosphate(2-) + D-erythrose 4-phosphate(2-) <-> D-glyceraldehyde 3-phosphate + beta-D-fructofuranose 6-phosphate(2-) in the intracellular. D-Fructose 6-phosphate:D-glyceraldehyde-3-phosphate glycolaldehyde transferase (EC 2.2.1.1), encoded by BC1002_2653 or BC1002_3212 or BC1002_3922 or BC1002_6124 or BC1002_6125 or MetaCyc_GJ7J_6039_MONOMER or MetaCyc_GJ7J_6220_MONOMER or MetaCyc_GJ7J_6221_MONOMER or MetaCyc_GJ7J_6764_MONOMER or MetaCyc_GJ7J_4001_MONOMER or MetaCyc_GJ7J_2706_MONOMER. KEGG R01067, R01830.
- H2O + acetyl phosphate(2-) + D-glyceraldehyde 3-phosphate <-> D-xylulose 5-phosphate(2-) + phosphate in the intracellular. D-Xylulose 5-phosphate D-glyceraldehyde-3-phosphate-lyase (adding phosphate; acetyl-phosphate-forming) (EC 4.1.2.22, 4.1.2.9), encoded by BC1002_3881 or MetaCyc_GJ7J_3960_MONOMER. KEGG R01621.
- H(+) + 3-phosphonato-D-glyceroyl phosphate(4-) + NADPH <-> NADP(+) + D-glyceraldehyde 3-phosphate + phosphate in the intracellular. D-glyceraldehyde-3-phosphate:NADP+ oxidoreductase (phosphorylating) (EC 1.2.1.13, 1.2.1.59), encoded by BC1002_2652 or MetaCyc_GJ7J_2705_MONOMER. KEGG R01063.
- CO(2) + pyruvate + NADPH <-> NADP(+) + (S)-malate in the intracellular. (S)-Malate:NADP+ oxidoreductase(oxaloacetate-decarboxylating) (EC 1.1.1.38, 1.1.1.39, 1.1.1.40, 4.1.1.3), encoded by BC1002_2658 or BC1002_2927 or BC1002_5901 or MetaCyc_GJ7J_3574_MONOMER or MetaCyc_GJ7J_3818_MONOMER or MetaCyc_GJ7J_4121_MONOMER or MetaCyc_GJ7J_5276_MONOMER or MetaCyc_GJ7J_2711_MONOMER or MetaCyc_GJ7J_2996_MONOMER. KEGG R00216.
- H(+) + NADH(2-) + oxaloacetate <-> NAD(+) + (S)-malate in the intracellular. (S)-malate:NAD+ oxidoreductase (EC 1.1.1.299, 1.1.1.37, 1.1.1.38), encoded by BC1002_5195. KEGG R00342.
- NAD(+) + (S)-malate <-> NADH(2-) + CO(2) + pyruvate in the intracellular. (S)-malate:NAD+ oxidoreductase (decarboxylating) (EC 1.1.1.38, 1.1.1.39, 1.1.1.40, 4.1.1.3), encoded by BC1002_2658 or BC1002_2927 or BC1002_5901 or MetaCyc_GJ7J_3574_MONOMER or MetaCyc_GJ7J_3818_MONOMER or MetaCyc_GJ7J_4121_MONOMER or MetaCyc_GJ7J_5276_MONOMER. KEGG R00214.
- H(+) + oxaloacetate + phosphate <-> CO(2) + H2O + phosphoenolpyruvate in the intracellular. phosphate:oxaloacetate carboxy-lyase (adding phosphate;phosphoenolpyruvate-forming) (EC 4.1.1.31), encoded by BC1002_0773 or BC1002_0020. KEGG R00345.
- 2 H(+) + 2 3-phospho-D-glycerate <-> D-ribulose 1,5-bisphosphate(4-) + CO(2) + H2O in the intracellular. 3-phospho-D-glycerate carboxy-lyase (dimerizing; D-ribulose-1,5-bisphosphate-forming) (EC 4.1.1.39), encoded by BC1002_3207 or BC1002_3208 or MetaCyc_GJ7J_3277_MONOMER or MetaCyc_GJ7J_3278_MONOMER. KEGG R00024.
- CO(2) + ADP + phosphoenolpyruvate <-> ATP + oxaloacetate in the intracellular. ATP:oxaloacetate carboxy-lyase (transphosphorylating;phosphoenolpyruvate-forming) (EC 4.1.1.49), encoded by BC1002_0020 or BC1002_0773. KEGG R00341.
- H(+) + oxaloacetate + NADPH <-> NADP(+) + (S)-malate in the intracellular. (S)-malate:NADP+ oxidoreductase (EC 1.1.1.299, 1.1.1.82), encoded by BC1002_5195 or MetaCyc_GJ7J_3574_MONOMER or MetaCyc_GJ7J_3818_MONOMER or MetaCyc_GJ7J_4121_MONOMER or MetaCyc_GJ7J_5276_MONOMER. KEGG R00343.
- oxaloacetate + L-glutamate <-> 2-oxoglutarate + L-aspartate(1-) in the intracellular. L-Aspartate:2-oxoglutarate aminotransferase (EC 2.6.1.1), encoded by BC1002_1377 or BC1002_2422 or MetaCyc_GJ7J_4047_MONOMER. KEGG R00355.
- pyruvate + L-glutamate <-> 2-oxoglutarate + L-alanine zwitterion in the intracellular. L-Alanine:2-oxoglutarate aminotransferase (EC 2.6.1.2), encoded by BC1002_1377 or BC1002_2422 or BC1002_5143. KEGG R00258.
- H2O + D-fructofuranose 1,6-bisphosphate(4-) <-> beta-D-fructofuranose 6-phosphate(2-) + phosphate in the intracellular. D-Fructose-1,6-bisphosphate 1-phosphohydrolase (EC 3.1.3.11), encoded by BC1002_2284 or BC1002_3210 or MetaCyc_GJ7J_3280_MONOMER or MetaCyc_GJ7J_2328_MONOMER. KEGG R00762, R04780.
- D-erythrose 4-phosphate(2-) + glycerone phosphate <-> sedoheptulose 1,7-bisphosphate(4-) in the intracellular. Sedoheptulose 1,7-bisphosphate D-glyceraldehyde-3-phosphate-lyase (EC 4.1.2.-, 4.1.2.13), encoded by BC1002_2535 or BC1002_3213 or BC1002_3891 or MetaCyc_GJ7J_2586_MONOMER. KEGG R01829.
- sedoheptulose 7-phosphate(2-) + phosphate <-> sedoheptulose 1,7-bisphosphate(4-) + H2O in the intracellular. Sedoheptulose 1,7-bisphosphate 1-phosphohydrolase (EC 3.1.3.11, 3.1.3.37), encoded by MetaCyc_GJ7J_2328_MONOMER. KEGG R01845.
- 3-phosphonato-D-glyceroyl phosphate(4-) + ADP <-> 3-phospho-D-glycerate + ATP in the intracellular. ATP:3-phospho-D-glycerate 1-phosphotransferase (EC 2.7.2.3), encoded by BC1002_2537 or MetaCyc_GJ7J_2588_MONOMER. KEGG R01512.